KDO(2)-lipid A biosynthesis in Pseudooceanicola atlanticus

Class: Glycolipid biosynthesis. Proteins placed by automatic annotation (unreviewed entries).

Other members. Genes: acpP (ATO9_09190, A0A0A0EFN4)
